GDP-alpha-D-mannose biosynthesis in Candidatus Macondimonas diazotrophica

Class: Nucleotide-sugar biosynthesis. Proteins placed by automatic annotation (unreviewed entries).

Sub-pathway: GDP-alpha-D-mannose from alpha-D-mannose 1-phosphate (GTP route)
Step 1 of 1: mannose-1-phosphate guanylyltransferase (EC 2.7.7.13). Genes: E4680_06745 (A0A4Z0F9K2)
  alpha-D-mannose 1-phosphate + GTP + H(+) = GDP-alpha-D-mannose + diphosphate [RHEA:15229]
